NAD(+) biosynthesis in Thalassoglobus polymorphus

Class: Cofactor biosynthesis. Proteins placed by automatic annotation (unreviewed entries).

Sub-pathway: iminoaspartate from L-aspartate (oxidase route)
Step 1 of 1: L-aspartate oxidase (EC 1.4.3.16). Genes: nadB (Mal48_34820, A0A517QRG5)
  L-aspartate + O2 = iminosuccinate + H2O2 [RHEA:25876]

Sub-pathway: nicotinate D-ribonucleotide from quinolinate
Step 1 of 1: nicotinate-nucleotide diphosphorylase (carboxylating) (EC 2.4.2.19). Genes: nadC (Mal48_47400, A0A517QV13)
  nicotinate beta-D-ribonucleotide + CO2 + diphosphate = quinolinate + 5-phospho-alpha-D-ribose 1-diphosphate + 2 H(+) [RHEA:12733]

Sub-pathway: deamido-NAD(+) from nicotinate D-ribonucleotide
Step 1 of 1: nicotinate-nucleotide adenylyltransferase (EC 2.7.7.18). Genes: nadD (Mal48_32920, A0A517QQZ6)
  nicotinate beta-D-ribonucleotide + ATP + H(+) = deamido-NAD(+) + diphosphate [RHEA:22860]

Sub-pathway: NAD(+) from deamido-NAD(+) (L-Gln route)
Step 1 of 1: NAD(+) synthase (glutamine-hydrolyzing) (EC 6.3.5.1). Genes: nadE (Mal48_36990, A0A517QS41)
  deamido-NAD(+) + L-glutamine + ATP + H2O = L-glutamate + AMP + diphosphate + NAD(+) + H(+) [RHEA:24384]

Not placed at a step:
Other members. Genes: nadA (Mal48_29070, A0A517QPZ6)
